A KEGG organism pathway
Organism: Serratia quinivorans (Prokaryotes > Bacteria > Enterobacteria > Serratia)
The steps and any description are KEGG's general ones. This genome's genes are matched to them by orthology.
Only part of this genome's gene assignments is listed here.

[Reactions]
2-Oxo-2,3-dihydrofuran-5-acetate => 3-Oxoadipate. 2-Oxo-2,3-dihydrofuran-5-acetate + H2O <=> 3-Oxoadipate (R02991, EC 3.1.1.24). Catalysed by 3-oxoadipate enol-lactonase: pcaD (E4343_00810).
Cyclohexane-1-carboxylate => trans-4-Hydroxycyclohexanecarboxylate. Cyclohexane-1-carboxylate + 2 Reduced ferredoxin + Oxygen + 2 H+ <=> trans-4-Hydroxycyclohexanecarboxylate + 2 Oxidized ferredoxin + H2O (R13327, EC 1.14.15.40). Catalysed by 3-phenylpropionate/trans-cinnamate dioxygenase ferredoxin reductase component: E4343_20575; ferredoxin, 2Fe-2S: fdx (E4343_22625).
4-Hydroxy-2-oxopentanoate => Acetaldehyde + Pyruvate. Acetaldehyde + Pyruvate <=> 4-Hydroxy-2-oxopentanoate (R00750, EC 4.1.3.39). Catalysed by 4-hydroxy 2-oxovalerate aldolase: dmpG (E4343_00890).
Acetaldehyde <=> Acetyl-CoA. Acetaldehyde + CoA + NAD+ <=> Acetyl-CoA + NADH + H+ (R00228, EC 1.2.1.10). Catalysed by acetaldehyde dehydrogenase: E4343_00885.
2-Hydroxymuconate <=> gamma-Oxalocrotonate (R03966, EC 5.3.2.6). Catalysed by 4-oxalocrotonate tautomerase: E4343_06000, E4343_07655, E4343_17100.
3-Oxoadipate => 3-Oxoadipyl-CoA. Succinyl-CoA + 3-Oxoadipate <=> Succinate + 3-Oxoadipyl-CoA (R02990, EC 2.8.3.6). Catalysed by 3-oxoadipate CoA-transferase, alpha subunit: E4343_00825; 3-oxoadipate CoA-transferase, beta subunit: E4343_00820.
3-Oxoadipyl-CoA => Succinyl-CoA + Acetyl-CoA. Succinyl-CoA + Acetyl-CoA <=> CoA + 3-Oxoadipyl-CoA (R00829, EC 2.3.1.16, 2.3.1.174). Catalysed by acetyl-CoA acyltransferase: fadA (E4343_14960), fadI (E4343_23860); 3-oxoadipyl-CoA thiolase: pcaF (E4343_00815).
3,4-Dihydroxybenzoate => 3-Carboxy-cis,cis-muconate. 3,4-Dihydroxybenzoate + Oxygen <=> 3-Carboxy-cis,cis-muconate (R01631, EC 1.13.11.3). Catalysed by protocatechuate 3,4-dioxygenase, alpha subunit: pcaG (E4343_03710); protocatechuate 3,4-dioxygenase, beta subunit: pcaH (E4343_03715).
3-Carboxy-cis,cis-muconate => 2-Carboxy-2,5-dihydro-5-oxofuran-2-acetate. 2-Carboxy-2,5-dihydro-5-oxofuran-2-acetate <=> 3-Carboxy-cis,cis-muconate (R03307, EC 5.5.1.2). Catalysed by 3-carboxy-cis,cis-muconate cycloisomerase: E4343_03695.
2-Carboxy-2,5-dihydro-5-oxofuran-2-acetate <=> 2-Oxo-2,3-dihydrofuran-5-acetate. 2-Carboxy-2,5-dihydro-5-oxofuran-2-acetate <=> 2-Oxo-2,3-dihydrofuran-5-acetate + CO2 (R03470, EC 4.1.1.44). Catalysed by 4-carboxymuconolactone decarboxylase: pcaC (E4343_03700), E4343_08855.
Parapyruvate => Pyruvate. Parapyruvate <=> 2 Pyruvate (R00008, EC 4.1.3.17). Catalysed by 4-hydroxy-4-methyl-2-oxoglutarate aldolase: ligK (E4343_05750).
4-Hydroxybenzoate <=> 3,4-Dihydroxybenzoate. 4-Hydroxybenzoate + Oxygen + NADPH + H+ <=> 3,4-Dihydroxybenzoate + NADP+ + H2O (R01298, EC 1.14.13.2). Catalysed by p-hydroxybenzoate 3-monooxygenase: E4343_03690.
3-Hydroxypimeloyl-CoA => 3-Oxopimeloyl-CoA. 3-Hydroxypimeloyl-CoA + NAD+ <=> 3-Oxopimeloyl-CoA + NADH + H+ (R05305, EC 1.1.1.35). Catalysed by 3-hydroxyacyl-CoA dehydrogenase / enoyl-CoA hydratase / 3-hydroxybutyryl-CoA epimerase: fadJ (E4343_23865); 3-hydroxyacyl-CoA dehydrogenase / enoyl-CoA hydratase / 3-hydroxybutyryl-CoA epimerase / enoyl-CoA isomerase: fadB (E4343_14955).
3-Oxopimeloyl-CoA => Glutaryl-CoA. 3-Oxopimeloyl-CoA + CoA <=> Glutaryl-CoA + Acetyl-CoA (R05586, EC 2.3.1.16). Catalysed by acetyl-CoA acyltransferase: fadA, fadI.
Crotonoyl-CoA => (S)-3-Hydroxybutanoyl-CoA. (S)-3-Hydroxybutanoyl-CoA <=> Crotonoyl-CoA + H2O (R03026, EC 4.2.1.17). Catalysed by enoyl-CoA hydratase: E4343_00635; 3-hydroxyacyl-CoA dehydrogenase / enoyl-CoA hydratase / 3-hydroxybutyryl-CoA epimerase: fadJ; 3-hydroxyacyl-CoA dehydrogenase / enoyl-CoA hydratase / 3-hydroxybutyryl-CoA epimerase / enoyl-CoA isomerase: fadB.
(S)-3-Hydroxybutanoyl-CoA => Acetoacetyl-CoA. (S)-3-Hydroxybutanoyl-CoA + NADP+ <=> Acetoacetyl-CoA + NADPH + H+ (R01976, EC 1.1.1.157). Catalysed by 3-hydroxybutyryl-CoA dehydrogenase: E4343_00625, E4343_07025, E4343_13685.
Acetoacetyl-CoA => Acetyl-CoA. 2 Acetyl-CoA <=> CoA + Acetoacetyl-CoA (R00238, EC 2.3.1.16, 2.3.1.9). Catalysed by acetyl-CoA C-acetyltransferase: E4343_13690; acetyl-CoA acyltransferase: fadA, fadI.
(1E)-4-Oxobut-1-ene-1,2,4-tricarboxylate => 4-Carboxy-4-hydroxy-2-oxoadipate. 4-Carboxy-4-hydroxy-2-oxoadipate <=> (1E)-4-Oxobut-1-ene-1,2,4-tricarboxylate + H2O (R04478, EC 4.2.1.83). Catalysed by 4-oxalomesaconate hydratase: galB (E4343_05745).
4-Carboxy-4-hydroxy-2-oxoadipate <=> Oxaloacetate + Pyruvate (R00350, EC 4.1.3.17). Catalysed by 4-hydroxy-4-methyl-2-oxoglutarate aldolase: ligK.
(1E)-4-Oxobut-1-ene-1,2,4-tricarboxylate <=> (1E,3E)-4-Hydroxybuta-1,3-diene-1,2,4-tricarboxylate (R07839, EC 5.3.2.8). Catalysed by 4-oxalomesaconate tautomerase: E4343_05755.

The pathway described above: Benzoate degradation - Serratia quinivorans
KEGG pathway squ00362
Class: Metabolism > Xenobiotics biodegradation and metabolism
